Exchange/demand reaction in Eubacterium desmolans ATCC 43058
Subsystem of AGORA2 Eubacterium desmolans ATCC 43058, a genome-scale metabolic model of Eubacterium desmolans ATCC 43058, version 2.01. It holds 114 reactions and 106 genes.

1. Demand for ATP, Cytosolic
   ATP + H2O → ADP + H+ + phosphate  (cytosol)

2. DNA replication
   → DNA replication  (cytosol)
   Genes: unknown genes and (g.241166.CDS.340 or g.241166.CDS.1399) and g.241166.CDS.1858 and g.241166.CDS.1293 and g.241166.CDS.2170 and g.241166.CDS.1383 and g.241166.CDS.835 and (g.241166.CDS.26 or g.241166.CDS.1154) and (g.241166.CDS.23 or g.241166.CDS.2046) and g.241166.CDS.2754 and g.241166.CDS.1875 and g.241166.CDS.407 and (g.241166.CDS.1869 or g.241166.CDS.11) and unknown gene and g.241166.CDS.440 and g.241166.CDS.1151 and unknown gene and (g.241166.CDS.2685 or g.241166.CDS.682) and g.241166.CDS.2568 and g.241166.CDS.1750 and g.241166.CDS.1614 and g.241166.CDS.1072

3. Protein biosynthesis
   → Protein biosynthesis  (cytosol)
   Genes: g.241166.CDS.795 and g.241166.CDS.250 and g.241166.CDS.996 and g.241166.CDS.2584 and g.241166.CDS.425 and g.241166.CDS.1229 and g.241166.CDS.452 and unknown gene and g.241166.CDS.381 and g.241166.CDS.621 and g.241166.CDS.2565 and g.241166.CDS.2371 and g.241166.CDS.2246 and g.241166.CDS.2315 and g.241166.CDS.247 and g.241166.CDS.601 and g.241166.CDS.2737 and g.241166.CDS.2647 and g.241166.CDS.2349 and g.241166.CDS.2616 and g.241166.CDS.454 and g.241166.CDS.2705 and g.241166.CDS.2696 and g.241166.CDS.431 and unknown genes and g.241166.CDS.177 and g.241166.CDS.1052 and g.241166.CDS.68 and g.241166.CDS.2651 and g.241166.CDS.1303 and g.241166.CDS.2702 and g.241166.CDS.1902 and g.241166.CDS.2087 and g.241166.CDS.905 and g.241166.CDS.1560 and g.241166.CDS.125 and g.241166.CDS.2591 and g.241166.CDS.2736 and g.241166.CDS.1591 and g.241166.CDS.2418 and (g.241166.CDS.1897 or g.241166.CDS.1751) and g.241166.CDS.64 and g.241166.CDS.1100 and g.241166.CDS.2482 and g.241166.CDS.2330 and g.241166.CDS.1631 and g.241166.CDS.196 and g.241166.CDS.2639 and g.241166.CDS.710 and g.241166.CDS.2367 and g.241166.CDS.379 and unknown gene and g.241166.CDS.174 and g.241166.CDS.636 and g.241166.CDS.638 and unknown gene and g.241166.CDS.1978 and g.241166.CDS.2766 and g.241166.CDS.1418 and unknown gene and g.241166.CDS.293 and g.241166.CDS.326 and g.241166.CDS.18 and g.241166.CDS.564 and g.241166.CDS.102 and g.241166.CDS.1893 and g.241166.CDS.1628 and g.241166.CDS.302 and g.241166.CDS.108 and g.241166.CDS.98 and g.241166.CDS.2098 and g.241166.CDS.823 and g.241166.CDS.2375 and g.241166.CDS.2713 and g.241166.CDS.155 and g.241166.CDS.1885

4. RNA transcription
   → RNA transcription  (cytosol)
   Genes: unknown genes and g.241166.CDS.854 and g.241166.CDS.565 and g.241166.CDS.878 and g.241166.CDS.937 and g.241166.CDS.1173 and g.241166.CDS.1740 and g.241166.CDS.1289 and g.241166.CDS.204 and g.241166.CDS.2065 and g.241166.CDS.2339

Boundary reactions, cytosol, both ways: 4,5-dihydroxy-2,3-pentanedione; Produced biomass; Peptidoglycan polymer (n-1 subunits).

Boundary reactions, cytosol, leaves the system: L-homocysteine; teichuronic acid (GlcA + GalNac, 45 repeating unit).

Boundary reactions, extracellular space, both ways: meso-2,6-Diaminoheptanedioate; 2-Demethylmenaquinone 8; 3-methyl-2-oxopentanoate; L-cysteate(1-); Acetate; N-acetyl-D-glucosamine; Adenosylcobalamin; Arbutin; arsenite; arsenate; Biotin; Butyrate; butanesulfonate; benzoate; Benzamide; calcium(2+); Cob(I)alamin; Cob(II)alamin; Cadmium; cellobiose; L-cysteinylglycine; Choline; Chloride; Carbon dioxide; Co2+; chromate; Cu2+; 2-deoxy-D-ribose; Ethanolamine; ethanesulfonate; Fe2+; Fe3+; Folate; Formate; D-Fructose; Fumarate; D-Galactose; galactitol; D-Glucosamine; D-glucose; L-glutamine; Glycine; glycine betaine; Oxidized glutathione; Guanine; proton; Water; Hydrogen sulfide; hexanesulfonate; Hg2+; Hypoxanthine; L-isoleucine; Indole; Isethionic acid; potassium; L-lactate; L-leucine; Maltose; D-Mannose; D-Methionine; L-methionine; L-Methionine Sulfoxide; magnesium; Mn2+; D-Mannitol; 3-(n-Morpholino)Propanesulfonic Acid; Menaquinone 8; methanesulfonate; Sodium; Nicotinate; Ammonium; Nitrate; O2; octadecanoate (n-C18:0); Lead; L-phenylalanine; Protoheme; hydrogenphosphate; (R)-Pantothenate; L-proline; Pyridoxamine; Pyridoxal; Pyridoxine; Ubiquinone-8; D-ribose; Riboflavin; Salicin; D-glucitol; Siroheme; sulfate; Spermidine; Succinate; Sucrose; sulfoacetate; Taurine; Thiamin; Thymidine; Trehalose; L-tryptophan; thiosulfate(2-); L-tyrosine; uracil; L-valine; aldehydo-D-xylose; Zinc.